Organism: Spirodela polyrhiza
Source: MapMan bin assignment (PLAZA 5.0)

Genes assigned to this bin (1):
- Spipo11G0017400

MapMan bin: Secondary metabolism > terpenoids > methylerythritol phosphate (MEP) pathway > 2-C-methyl-D-erythritol 2,4-cyclodiphosphate synthase
Identifier: 9.1.2.6
Parent bin: Secondary metabolism > terpenoids > methylerythritol phosphate (MEP) pathway
